EMBL GEMs Humibacter albus DSM 18994: Fatty acid activation
Organism: Humibacter albus DSM 18994
3 reactions and 4 genes.
The model file names no subsystems; reactions are grouped by the subsystem or pathway that their identifiers have in BiGG, VMH, KEGG or MetaCyc, so a group may be only a fragment of its pathway.

1. Fatty acid  CoA ligase  hexadecanoate, EC 6.2.1.3
   ATP + Coenzyme A + Hexadecanoate (n-C16:0) → AMP + Palmitoyl-CoA (n-C16:0CoA) + Diphosphate  (cytosol)
   Genes: WP_022899373.1 or WP_022899714.1 or WP_022900431.1 or WP_026939793.1

2. Fatty acid  CoA ligase  hexadecenoate
   ATP + Coenzyme A + Hexadecenoate (n-C16:1) → AMP + Hexadecenoyl-CoA (n-C16:1CoA) + Diphosphate  (cytosol)
   Genes: WP_022899373.1 or WP_022899714.1 or WP_022900431.1

3. Fatty acid  CoA ligase  octadecenoate
   ATP + Coenzyme A + Octadecenoate (n-C18:1) → AMP + Octadecenoyl-CoA (n-C18:1CoA) + Diphosphate  (cytosol)
   Genes: WP_022899373.1 or WP_022899714.1 or WP_022900431.1

Genes: WP_022899373.1, WP_022899714.1, WP_022900431.1, WP_026939793.1